Xylene degradation - Rhizobium binxianense
KEGG pathway rbin00622
Organism: Rhizobium binxianense (Prokaryotes > Bacteria > Alphaproteobacteria > Rhizobium)
The steps and any description are KEGG's general ones. This genome's genes are matched to them by orthology.
Class: Metabolism > Xenobiotics biodegradation and metabolism

## Reactions
- 4-Methylcatechol => 2-Hydroxy-5-methyl-cis,cis-muconic semialdehyde. 4-Methylcatechol + Oxygen <=> 2-Hydroxy-5-methyl-cis,cis-muconic semialdehyde (R05295, EC 1.13.11.2). Catalysed by catechol 2,3-dioxygenase: PO860_04265.
- 2,3-Dihydroxytoluene => 2-Hydroxy-6-keto-2,4-heptadienoate. 2,3-Dihydroxytoluene + Oxygen <=> 2-Hydroxy-6-keto-2,4-heptadienoate (R04089, EC 1.13.11.2). Catalysed by catechol 2,3-dioxygenase: PO860_04265.
